One subsystem of KBase model GCF_000092185.1, a genome-scale metabolic model of Thermosphaera aggregans DSM 11486: 3 reactions.
The model file names no subsystems; reactions are grouped by the subsystem or pathway that their identifiers have in BiGG, VMH, KEGG or MetaCyc, so a group may be only a fragment of its pathway.

- H+ + Fumarate + Acetoacetate → H2O + Fumarylacetoacetate in the cytosol. 4-fumarylacetoacetate fumarylhydrolase (EC 3.7.1.2), no gene assigned.
- Fumarylacetoacetate → 4-Maleylacetoacetate in the cytosol. 4-Maleylacetoacetate cis-trans-isomerase (EC 5.2.1.2), no gene assigned.
- H+ + 4-Maleylacetoacetate → O2 + Homogentisate in the cytosol. Homogentisate:oxygen 1,2-oxidoreductase (decyclizing) (EC 1.13.11.5), no gene assigned.

Subsystem: Tyrosine metabolism